L-threonine biosynthesis in Cyclobacterium xiamenense

Class: Amino-acid biosynthesis. Proteins placed by automatic annotation (unreviewed entries).

Sub-pathway: L-threonine from L-aspartate
Step 1 of 5: aspartate kinase (EC 2.7.2.4). Genes: SAMN05192553_10242 (A0A1H6VK30), SAMN05192553_103236 (A0A1H6Y4K5)
  L-aspartate + ATP = 4-phospho-L-aspartate + ADP [RHEA:23776]
Step 1 of 5: aspartate kinase (EC 2.7.2.4); homoserine dehydrogenase (EC 1.1.1.3). Genes: SAMN05192553_10946 (A0A1H7AZ67)
  L-aspartate + ATP = 4-phospho-L-aspartate + ADP [RHEA:23776]
  L-homoserine + NAD(+) = L-aspartate 4-semialdehyde + NADH + H(+) [RHEA:15757]
  L-homoserine + NADP(+) = L-aspartate 4-semialdehyde + NADPH + H(+) [RHEA:15761]
Step 2 of 5: aspartate-semialdehyde dehydrogenase (EC 1.2.1.11). Genes: asd (SAMN05192553_1036, A0A1H6XMW2)
  L-aspartate 4-semialdehyde + phosphate + NADP(+) = 4-phospho-L-aspartate + NADPH + H(+) [RHEA:24284]
Step 4 of 5: homoserine kinase (EC 2.7.1.39). Genes: thrB (SAMN05192553_10947, A0A1H7B202)
  L-homoserine + ATP = O-phospho-L-homoserine + ADP + H(+) [RHEA:13985]
Step 5 of 5: threonine synthase (EC 4.2.3.1). Genes: SAMN05192553_10948 (A0A1H7B092)
  O-phospho-L-homoserine + H2O = L-threonine + phosphate [RHEA:10840]
